Urea degradation in Populus trichocarpa

Class: Nitrogen metabolism. Proteins placed by automatic annotation (unreviewed entries).

Sub-pathway: CO(2) and NH(3) from urea (urease route)
Step 1 of 1: urease (EC 3.5.1.5). Genes: POPTR_008G177900 (B9HL90)
  urea + 2 H2O + H(+) = hydrogencarbonate + 2 NH4(+) [RHEA:20557]

Not placed at a step:
Other members. Genes: POPTR_008G177900 (A0A2K1ZJ31)
